KBase model GCF_000968135.1: Pyrimidine metabolism
Organism: Magnetospira sp. QH-2
31 reactions and 28 genes.
The model file names no subsystems; reactions are grouped by the subsystem or pathway that their identifiers have in BiGG, VMH, KEGG or MetaCyc, so a group may be only a fragment of its pathway.

reaction | equation | compartment | EC | gene rule | PMID
ATP:CMP phosphotransferase | ATP + CMP + H+ <=> ADP + CDP | cytosol | 2.7.4.14, 2.7.4.25 | MGMAQ_RS03070 and MGMAQ_RS11920 | -
ATP:CDP phosphotransferase | ATP + CDP <=> ADP + CTP | cytosol | 2.7.4.6 | MGMAQ_RS04255 | -
UTP:ammonia ligase(ADP-forming) | ATP + NH3 + UTP <=> ADP + Phosphate + CTP + 2 H+ | cytosol | 6.3.4.2 | MGMAQ_RS09890 | -
2'-Deoxyuridine 5'-triphosphate:oxydized-thioredoxin 2'-oxidoreductase | CTP + trdrd => H2O + dCTP + trdox | cytosol | 1.17.4.2 | - | -
ATP:dCDP phosphotransferase | ATP + dCDP <=> ADP + dCTP | cytosol | 2.7.4.6 | MGMAQ_RS04255 | -
NADPH:oxidized-thioredoxin oxidoreductase | NADPH + H+ + trdox <=> NADP + trdrd | cytosol | 1.6.4.5, 1.8.1.9 | MGMAQ_RS01995 and MGMAQ_RS14935 and MGMAQ_RS02975 | -
ATP:dCMP phosphotransferase | ATP + H+ + dCMP <=> ADP + dCDP | cytosol | 2.7.4.14, 2.7.4.25 | MGMAQ_RS03070 and MGMAQ_RS11920 | -
dCMP aminohydrolase | H2O + H+ + dCMP => NH3 + dUMP | cytosol | 3.5.4.12 | MGMAQ_RS08785 | -
2'-Deoxyuridine 5'-monophosphate phosphohydrolase | H2O + dUMP => Phosphate + Deoxyuridine | cytosol | 3.1.3.5 | MGMAQ_RS07640 | -
5,10-Methylenetetrahydrofolate:dUMP C-methyltransferase | 5-10-Methylenetetrahydrofolate + dUMP => dTMP + Dihydrofolate | cytosol | 2.1.1.45 | MGMAQ_RS07905 | -
ATP:dTMP phosphotransferase | ATP + H+ + dTMP <=> ADP + dTDP | cytosol | 2.7.4.12, 2.7.4.13, 2.7.4.9 | MGMAQ_RS09025 and MGMAQ_RS19900 | -
ATP:dTDP phosphotransferase | ATP + dTDP <=> ADP + TTP | cytosol | 2.7.4.6 | MGMAQ_RS04255 | -
Orotidine-5'-phosphate:diphosphate phospho-alpha-D-ribosyl-transferase | PRPP + Orotate => PPi + H+ + Orotidylic acid | cytosol | 2.4.2.10 | MGMAQ_RS06370 | -
orotidine-5'-phosphate carboxy-lyase (UMP-forming) | H+ + Orotidylic acid => CO2 + UMP | cytosol | 4.1.1.23 | MGMAQ_RS03045 | -
GTP:uridine 5'-phosphotransferase | GTP + Uridine <=> GDP + H+ + UMP | cytosol | 2.7.1.48 | MGMAQ_RS08835 | -
ATP:uridine 5'-phosphotransferase | ATP + Uridine <=> ADP + H+ + UMP | cytosol | 2.7.1.48 | MGMAQ_RS08835 | -
ITP:uridine 5'-phosphotransferase | ITP + Uridine <=> H+ + IDP + UMP | cytosol | 2.7.1.48 | MGMAQ_RS08835 | -
ITP:cytidine 5'-phosphotransferase | ITP + Cytidine <=> CMP + H+ + IDP | cytosol | 2.7.1.48 | MGMAQ_RS03070 and MGMAQ_RS11920 | -
ATP:UMP phosphotransferase | ATP + H+ + UMP => ADP + UDP | cytosol | 2.7.4.14, 2.7.4.22, 2.7.4.4 | - | -
(S)-Dihydroorotate amidohydrolase | H2O + S-Dihydroorotate <=> H+ + N-Carbamoyl-L-aspartate | cytosol | 3.5.2.3 | MGMAQ_RS02965 and MGMAQ_RS09600 | -
GTP:cytidine 5'-phosphotransferase | GTP + Cytidine <=> GDP + CMP + H+ | cytosol | 2.7.1.-, 2.7.1.48 | MGMAQ_RS08835 | -
uracil hydro-lyase (adding D-ribose 5-phosphate;pseudouridine-5'-phosphate-forming) | Uracil + ribose-5-phosphate => H2O + Pseudouridine 5'-phosphate | cytosol | 3.2.-.-, 4.2.1.70 | (MGMAQ_RS18815 and MGMAQ_RS01090) or (MGMAQ_RS14550 and MGMAQ_RS16205 and MGMAQ_RS15375 and MGMAQ_RS13075) | -
ATP:dUDP phosphotransferase | ATP + dUDP <=> ADP + dUTP | cytosol | 2.7.4.6 | MGMAQ_RS04255 | -
dUTP nucleotidohydrolase | H2O + dUTP => PPi + 2 H+ + dUMP | cytosol | 3.6.1.19, 3.6.1.23 | MGMAQ_RS18870 | -
P1,P4-bis(5'-uridyl)-tetraphosphate uridylohydrolase | H2O + UppppU => UTP + H+ + UMP | cytosol | 3.6.1.17 | MGMAQ_RS18435 | -
UTP:L-glutamine amido-ligase (ADP-forming) | H2O + ATP + L-Glutamine + UTP => ADP + Phosphate + L-Glutamate + CTP + 2 H+ | cytosol | 6.3.4.2 | MGMAQ_RS09890 | -
UTP:cytidine 5'-phosphotransferase | UTP + Cytidine <=> UDP + CMP + H+ | cytosol | 2.7.1.48 | MGMAQ_RS08835 | -
ATP:UDP phosphotransferase | ATP + UDP <=> ADP + UTP | cytosol | 2.7.4.6 | MGMAQ_RS04255 | -
hydrogen-carbonate:L-glutamine amido-ligase (ADP-forming, carbamate-phosphorylating) | H2O + 2 ATP + L-Glutamine + H2CO3 => 2 ADP + Phosphate + L-Glutamate + 2 H+ + Carbamoylphosphate | cytosol | 6.3.5.5 | MGMAQ_RS02310 and MGMAQ_RS15465 | -
Carbamoyl-phosphate:L-aspartate carbamoyltransferase | L-Aspartate + Carbamoylphosphate => Phosphate + H+ + N-Carbamoyl-L-aspartate | cytosol | 2.1.3.2 | MGMAQ_RS02970 | -
ATP:cytidine 5'-phosphotransferase | ATP + Cytidine <=> ADP + CMP + H+ | cytosol | 2.7.1.-, 2.7.1.213, 2.7.1.48 | MGMAQ_RS08835 | -

Genes: MGMAQ_RS03070, MGMAQ_RS11920, MGMAQ_RS04255, MGMAQ_RS03045, MGMAQ_RS08785, MGMAQ_RS06370, MGMAQ_RS02965, MGMAQ_RS09600, MGMAQ_RS08835, MGMAQ_RS18815, MGMAQ_RS01090, MGMAQ_RS14550, MGMAQ_RS16205, MGMAQ_RS15375, MGMAQ_RS13075, MGMAQ_RS09890, MGMAQ_RS02970, MGMAQ_RS18435, MGMAQ_RS02310, MGMAQ_RS15465, MGMAQ_RS07640, MGMAQ_RS18870, MGMAQ_RS09025, MGMAQ_RS19900, MGMAQ_RS01995, MGMAQ_RS14935, MGMAQ_RS02975, MGMAQ_RS07905